Organism: Krasilnikoviella flava. Proteins placed by automatic annotation (unreviewed entries).

Member. Genes: SAMN04324258_3024 (A0A1T5L7E0)
  1,2-di-(9Z-octadecenoyl)-sn-glycero-3-cytidine-5'-diphosphate + 1D-myo-inositol 3-phosphate = 1,2-di-(9Z-octadecenoyl)-sn-glycero-3-phospho-(1D-myo-inositol-3-phosphate) + CMP + H(+) [RHEA:61216]
  a CDP-1,2-diacyl-sn-glycerol + 1D-myo-inositol 3-phosphate = a 1,2-diacyl-sn-glycero-3-phospho-(1D-myo-inositol-3-phosphate) + CMP + H(+) [RHEA:60504]

Pathway: phosphatidylinositol phosphate biosynthesis (phospholipid metabolism) in Krasilnikoviella flava.
